Organism: Rattus norvegicus (translated from human by orthology)
Evidence: text mining, prediction, high-throughput screens or automatic expansion of pathway diagrams; not curated as such by hand

Text-mined or predicted regulation:
Phosphorylation at Thr175 by [this gene product] [REACH, RLIMS-P; PMID 27441650]
Phosphorylation at Ser343 by A6HLV7 [REACH; PMID 25088745]; Pth [REACH; PMID 27759007]
Phosphorylation at Thr484 by A6HLV7 [REACH; PMID 25088745]; Pth [REACH; PMID 27759007]; Ins1 [REACH; PMID 30586628]; A0A8I6G4B8 [REACH; PMID 30586628]
Phosphorylation at Ser586 by A6HLV7 [REACH, Sparser; PMID 25088745]; Slc10a2 [REACH; PMID 30030465]; Ins1 [Sparser; PMID 33861845]; A0A8I6G4B8 [Sparser; PMID 33861845]

Target: Sik2
Identifier: Q3LRT3